MapMan bin: Cell wall organisation > pectin > modification and degradation > polygalacturonase activities > polygalacturonase (QRT2)
Species: Secale cereale
Database: MapMan bin assignment (PLAZA 5.0)
Identifier: 21.3.5.1.1
Parent bin: Cell wall organisation > pectin > modification and degradation > polygalacturonase activities

Genes assigned to this bin (4):
GWHGASIY021167, GWHGASIY029310, GWHGASIY029348, GWHGASIY029349
